Pathway: Terpenoid backbone biosynthesis - Pigmentiphaga sp. H8
KEGG pathway pig00900
Organism: Pigmentiphaga sp. H8 (Prokaryotes > Bacteria > Betaproteobacteria > Pigmentiphaga)
Genes are placed on KEGG's reference pathway by orthology. The organism may not use every step.
Class: Metabolism > Metabolism of terpenoids and polyketides

Terpenoids, also known as isoprenoids, are a large class of natural products consisting of isoprene (C5) units. There are two biosynthetic pathways, the mevalonate pathway and the non-mevalonate pathway or the MEP/DOXP pathway, for the terpenoid building blocks: isopentenyl diphosphate (IPP) and dimethylallyl diphosphate (DMAPP). The action of prenyltransferases then generates higher-order building blocks: geranyl diphosphate (GPP), farsenyl diphosphate (FPP), and geranylgeranyl diphosphate (GGPP), which are the precursors of monoterpenoids (C10), sesquiterpenoids (C15), and diterpenoids (C20), respectively. Condensation of these building blocks gives rise to the precursors of sterols (C30) and carotenoids (C40). The MEP/DOXP pathway is absent in higher animals and fungi, but in green plants the MEP/DOXP and mevalonate pathways co-exist in separate cellular compartments. The MEP/DOXP pathway, operating in the plastids, is responsible for the formation of essential oil monoterpenes and linalyl acetate, some sesquiterpenes, diterpenes, and carotenoids and phytol. The mevalonate pathway, operating in the cytosol, gives rise to triterpenes, sterols, and most sesquiterpenes.

## C5 isoprenoid biosynthesis, non-mevalonate pathway (module M00096, partly present)
1) D-Glyceraldehyde 3-phosphate + Pyruvate <=> 1-Deoxy-D-xylulose 5-phosphate. Pyruvate + D-Glyceraldehyde 3-phosphate <=> 1-Deoxy-D-xylulose 5-phosphate + CO2 (R05636, EC 2.2.1.7). Catalysed by 1-deoxy-D-xylulose-5-phosphate synthase: EGT29_18550.
2) 1-Deoxy-D-xylulose 5-phosphate => 2-C-Methyl-D-erythritol 4-phosphate. 2-C-Methyl-D-erythritol 4-phosphate + NADP+ <=> 1-Deoxy-D-xylulose 5-phosphate + NADPH + H+ (R05688, EC 1.1.1.267). Catalysed by 1-deoxy-D-xylulose-5-phosphate reductoisomerase: EGT29_14845.
3) 2-C-Methyl-D-erythritol 4-phosphate => 4-(Cytidine 5'-diphospho)-2-C-methyl-D-erythritol. 2-C-Methyl-D-erythritol 4-phosphate + CTP <=> 4-(Cytidine 5'-diphospho)-2-C-methyl-D-erythritol + Diphosphate (R05633, EC 2.7.7.60). Catalysed by 2-C-methyl-D-erythritol 4-phosphate cytidylyltransferase: EGT29_13120.
4) 4-(Cytidine 5'-diphospho)-2-C-methyl-D-erythritol => 2-Phospho-4-(cytidine 5'-diphospho)-2-C-methyl-D-erythritol. 4-(Cytidine 5'-diphospho)-2-C-methyl-D-erythritol + ATP <=> 2-Phospho-4-(cytidine 5'-diphospho)-2-C-methyl-D-erythritol + ADP (R05634, EC 2.7.1.148). Catalysed by 4-diphosphocytidyl-2-C-methyl-D-erythritol kinase: EGT29_01625.
5) 2-Phospho-4-(cytidine 5'-diphospho)-2-C-methyl-D-erythritol => 2-C-Methyl-D-erythritol 2,4-cyclodiphosphate. 2-Phospho-4-(cytidine 5'-diphospho)-2-C-methyl-D-erythritol <=> 2-C-Methyl-D-erythritol 2,4-cyclodiphosphate + CMP (R05637, EC 4.6.1.12). Catalysed by 2-C-methyl-D-erythritol 2,4-cyclodiphosphate synthase: EGT29_13125.
6) 2-C-Methyl-D-erythritol 2,4-cyclodiphosphate => 1-Hydroxy-2-methyl-2-butenyl 4-diphosphate. 2-C-Methyl-D-erythritol 2,4-cyclodiphosphate + 2 Reduced ferredoxin <=> 1-Hydroxy-2-methyl-2-butenyl 4-diphosphate + H2O + 2 Oxidized ferredoxin (R08689, EC 1.17.7.1). Catalysed by (E)-4-hydroxy-3-methylbut-2-enyl-diphosphate synthase: EGT29_13405. Alternatively: 1-Hydroxy-2-methyl-2-butenyl 4-diphosphate + H2O + Oxidized flavodoxin <=> 2-C-Methyl-D-erythritol 2,4-cyclodiphosphate + Reduced flavodoxin (R10859, EC 1.17.7.3). Catalysed by (E)-4-hydroxy-3-methylbut-2-enyl-diphosphate synthase: EGT29_13405.
7) 1-Hydroxy-2-methyl-2-butenyl 4-diphosphate => Isopentenyl diphosphate. 1-Hydroxy-2-methyl-2-butenyl 4-diphosphate + 2 Reduced ferredoxin + 2 H+ <=> Isopentenyl diphosphate + 2 Oxidized ferredoxin + H2O (R05884, EC 1.17.7.4). Catalysed by 4-hydroxy-3-methylbut-2-en-1-yl diphosphate reductase: EGT29_17985.
8) Isopentenyl diphosphate <=> Dimethylallyl diphosphate. Reaction R01123. No gene is listed for this step.

## C10-C20 isoprenoid biosynthesis, bacteria (module M00364, partly present)
1) Dimethylallyl diphosphate + Isopentenyl diphosphate => Geranyl diphosphate. Dimethylallyl diphosphate + Isopentenyl diphosphate <=> Diphosphate + Geranyl diphosphate (R01658, EC 2.5.1.1). Catalysed by farnesyl diphosphate synthase: EGT29_18555.
2) Geranyl diphosphate + Isopentenyl diphosphate => trans,trans-Farnesyl diphosphate. Geranyl diphosphate + Isopentenyl diphosphate <=> Diphosphate + trans,trans-Farnesyl diphosphate (R02003, EC 2.5.1.10). Catalysed by farnesyl diphosphate synthase: EGT29_18555.
3) trans,trans-Farnesyl diphosphate + Isopentenyl diphosphate => Geranylgeranyl diphosphate. Reaction R02061. No gene is listed for this step.

## Further reactions
* Acetyl-CoA <=> Acetoacetyl-CoA. 2 Acetyl-CoA <=> CoA + Acetoacetyl-CoA (R00238, EC 2.3.1.9). Catalysed by acetyl-CoA C-acetyltransferase: EGT29_10460, EGT29_23410, EGT29_26200.
* trans-Anhydromevalonate 5-phosphate => Isopentenyl phosphate. trans-Anhydromevalonate 5-phosphate <=> Isopentenyl phosphate + CO2 (R12895, EC 4.1.1.126). Catalysed by flavin prenyltransferase: EGT29_05820.
* 1-Hydroxy-2-methyl-2-butenyl 4-diphosphate => Dimethylallyl diphosphate. Dimethylallyl diphosphate + 2 Oxidized ferredoxin + H2O <=> 1-Hydroxy-2-methyl-2-butenyl 4-diphosphate + 2 Reduced ferredoxin + 2 H+ (R08210, EC 1.17.7.4). Catalysed by 4-hydroxy-3-methylbut-2-en-1-yl diphosphate reductase: EGT29_17985.
* trans,trans-Farnesyl diphosphate => di-trans,poly-cis-Undecaprenyl diphosphate. trans,trans-Farnesyl diphosphate + 8 Isopentenyl diphosphate <=> di-trans,poly-cis-Undecaprenyl diphosphate + 8 Diphosphate (R06447, EC 2.5.1.31). Catalysed by undecaprenyl diphosphate synthase: uppS (EGT29_14855).
* trans,trans-Farnesyl diphosphate => all-trans-Octaprenyl diphosphate. trans,trans-Farnesyl diphosphate + 5 Isopentenyl diphosphate <=> all-trans-Octaprenyl diphosphate + 5 Diphosphate (R09248, EC 2.5.1.90). Catalysed by octaprenyl-diphosphate synthase: EGT29_22900.
* S-Farnesyl protein => Protein C-terminal S-farnesyl-L-cysteine. S-Farnesyl protein + H2O <=> Protein C-terminal S-farnesyl-L-cysteine + Peptide (R09845, EC 3.4.24.84). Catalysed by STE24 endopeptidase: EGT29_19165.
